A KEGG organism pathway
Organism: Caldicellulosiruptor kronotskyensis (Prokaryotes > Bacteria > other Bacillota > Caldicellulosiruptor)
The steps and any description are KEGG's general ones. This genome's genes are matched to them by orthology.

Genes
- Calkro_1614: cell wall hydrolase/autolysin [K01448; EC 3.5.1.28]
- Calkro_1630: N-acetylmuramoyl-L-alanine amidase [K01448; EC 3.5.1.28]
- Calkro_2206: cell wall hydrolase/autolysin [K01448; EC 3.5.1.28]
- Calkro_1256: HtrA2 peptidase [K04771; EC 3.4.21.107]
- Calkro_0953: peptidase S1 and S6 chymotrypsin/Hap [K04771; EC 3.4.21.107]

This pathway is Cationic antimicrobial peptide (CAMP) resistance - Caldicellulosiruptor kronotskyensis.
KEGG pathway ckn01503
Class: Human Diseases > Drug resistance: antimicrobial
